Organism: Dolosicoccus paucivorans. Proteins placed by automatic annotation (unreviewed entries).

Member: tRNA-guanosine(34) preQ1 transglycosylase (EC 2.4.2.29). Genes: tgt (CJ205_04210, A0A2N6SN25)
  7-aminomethyl-7-carbaguanine + guanosine(34) in tRNA = 7-aminomethyl-7-carbaguanosine(34) in tRNA + guanine [RHEA:24104]
Member: S-adenosylmethionine:tRNA ribosyltransferase-isomerase (EC 2.4.99.17). Genes: queA (CJ205_01690, A0A1G8M5L4)
  7-aminomethyl-7-carbaguanosine(34) in tRNA + S-adenosyl-L-methionine = epoxyqueuosine(34) in tRNA + adenine + L-methionine + 2 H(+) [RHEA:32155]

Pathway: tRNA-queuosine biosynthesis (trna modification) in Dolosicoccus paucivorans.
